Pathway: Base excision repair - Thermus aquaticus
KEGG pathway taq03410
Organism: Thermus aquaticus (Prokaryotes > Bacteria > Deinococcota > Thermus)
Derived from the reference map by orthology, which does not show that the pathway is active here.
Class: Genetic Information Processing > Replication and repair

Base excision repair (BER) is the predominant DNA damage repair pathway for the processing of small base lesions, derived from oxidation and alkylation damages. BER is normally defined as DNA repair initiated by lesion-specific DNA glycosylases and completed by either of the two sub-pathways: short-patch BER where only one nucleotide is replaced and long-patch BER where 2-13 nucleotides are replaced. Each sub-pathway of BER relies on the formation of protein complexes that assemble at the site of the DNA lesion and facilitate repair in a coordinated fashion. This process of complex formation appears to provide an increase in specificity and efficiency to the BER pathway, thereby facilitating the maintenance of genome integrity by preventing the accumulation of highly toxic repair intermediates.

Genes
- TO73_1900: endonuclease III [K10773; EC 3.2.2.-, 4.2.99.18]
- TO73_0105: A/G-specific adenine glycosylase [K03575; EC 3.2.2.31]
- TO73_0330: formamidopyrimidine-DNA glycosylase [K10563; EC 3.2.2.23, 4.2.99.18]
- TO73_1048: uracil-DNA glycosylase, family 5 [K21929; EC 3.2.2.27]
- TO73_2410: uracil-DNA glycosylase, family 4 [K21929; EC 3.2.2.27]
- TO73_1658: endonuclease IV [K01151; EC 3.1.21.2]
- TO73_0712: DNA polymerase I [K02335; EC 2.7.7.7]
- TO73_1287: single-stranded-DNA-specific exonuclease RecJ [K07462; EC 3.1.-.-]
- TO73_1739: DNA ligase [K01972; EC 6.5.1.2]
